One subsystem of 2259134.3 (emmamglass/ProbioticsAndWomensHealth), a genome-scale metabolic model of Sutterella megalosphaeroides: 21 reactions and 23 genes.
The model file names no subsystems; reactions are grouped by the subsystem or pathway that their identifiers have in BiGG, VMH, KEGG or MetaCyc, so a group may be only a fragment of its pathway.
Identifiers like bpar:BN117_4125 are KEGG genes, often of other species, which seem to stand in for this genome's matching genes.

reaction | equation | compartment | EC | gene rule | PMID
(S)-Lactate:NAD+ oxidoreductase | L-Lactate + NAD <-> NADH + Pyruvate + H+ | cytosol | 1.1.1.27 | bpar:BN117_4125 | -
pyruvate synthase | Pyruvate + 2 Oxidizedferredoxin + CoA <-> Acetyl-CoA + 2 Reducedferredoxin + CO2 + H+ | cytosol | 1.2.7.-, 1.2.7.1 | sutt:SUTMEG_02540 or sutt:SUTMEG_02550 or sutt:SUTMEG_02560 | -
Acetate--Coa Ligase (Adp-Forming) | Acetate + ATP + CoA <-> ADP + Phosphate + Acetyl-CoA | cytosol | 6.2.1.13 | tgy:X802_06065 or mez:Mtc_1391 | -
pyruvate dehydrogenase E1 component alpha subunit | Pyruvate + TPP + H+ -> CO2 + 2-Hydroxyethyl-ThPP | cytosol | 1.2.4.1, 2.2.1.6, 4.1.1.1 | rub:GBA63_11955 | -
Ethanol:Cytochrome C Oxidoreductase | Ethanol + Pyrroloquinoline-quinone -> Acetaldehyde + PQQH2 | cytosol | 1.1.2.8 | rbh:B4966_08200 | -
ALCOHOL-DEHYDROG-RXN | NAD + Ethanol <-> NADH + H+ + Acetaldehyde | cytosol | 1.1.1.1, 1.1.1.71 | abut:Ami103574_05030 or bpw:WESB_2104 | -
Aldehyde Dehydrogenase, Putative (Aldh) | H2O + NAD + Acetaldehyde <-> NADH + Acetate + 2 H+ | cytosol | 1.2.1.3, 1.2.1.5 | sutt:SUTMEG_12740 | -
2-Phospho-D-glycerate 2,3-phosphomutase | 3-Phosphoglycerate <-> 2-Phospho-D-glycerate | cytosol | 5.4.2.1, 5.4.2.11, 5.4.2.12 | sutt:SUTMEG_16210 | -
14-3-2-protein | 2-Phospho-D-glycerate <-> H2O + Phosphoenolpyruvate | cytosol | 4.2.1.11 | sutt:SUTMEG_06270 | -
3-PGK | ATP + 3-Phosphoglycerate <-> ADP + 1,3-Bisphospho-D-glycerate | cytosol | 2.7.2.3 | sutt:SUTMEG_04440 | -
3-phosphoglyceraldehyde dehydrogenase | Glyceraldehyde3-phosphate + NAD + Phosphate <-> 1,3-Bisphospho-D-glycerate + NADH + H+ | cytosol | 1.2.1.12, 1.2.1.59 | sutt:SUTMEG_04430 | -
Protein-N(pai)-phosphohistidine:sugar N(pai)-phosphotransferase | Protein N-pros-phosphohistidine + ALPHA-D-GLUCOSE <-> Protein histidine + 6-O-phosphonato-alpha-D-glucopyranose | cytosol | 2.7.1.69 | rpy:Y013_08670 | -
Protein-N(pai)-phosphohistidine:sugar N(pai)-phosphotransferase | Salicin + Protein N-pros-phosphohistidine <-> Salicin-6P + Protein histidine | cytosol | 2.7.1.69 | rpy:Y013_08670 | -
Protein-N(pai)-phosphohistidine:sugar N(pai)-phosphotransferase | Ursin + Protein N-pros-phosphohistidine <-> Arbutin-6P + Protein histidine | cytosol | 2.7.1.69 | rpy:Y013_08670 | -
RXN-6182 | 6-O-phosphonato-alpha-D-glucopyranose <-> 6-O-phosphonato-beta-D-fructofuranose | cytosol | 5.3.1.9 | sutt:SUTMEG_00470 | -
D-fructose 1,6-diphosphatase | 1,6-di-O-phosphonato-beta-D-fructofuranose + H2O <-> Phosphate + 6-O-phosphonato-beta-D-fructofuranose | cytosol | 3.1.3.11 | sutt:SUTMEG_20680 | -
Phosphoglucomutase | Glucose-1-phosphate <-> D-glucose-6-phosphate | cytosol | 5.4.2.2, 5.4.2.5 | salx:SALLE_v1c03860 or sutt:SUTMEG_00480 | -
Glucose-6-Phosphate Isomerase | D-glucose-6-phosphate <-> beta-D-Glucose 6-phosphate | cytosol | 5.1.3.15, 5.3.1.9 | sutt:SUTMEG_00470 or psuw:WQ53_08320 | -
Glucose-6-Phosphate Isomerase | beta-D-Glucose 6-phosphate <-> D-fructose-6-phosphate | cytosol | 5.3.1.9 | sutt:SUTMEG_00470 | -
1,6-Diphosphofructose aldolase | 1,6-di-O-phosphonato-beta-D-fructofuranose <-> Glycerone-phosphate + Glyceraldehyde3-phosphate | cytosol | 4.1.2.13 | sutt:SUTMEG_20470 | -
Triosephosphate Isomerase | Glyceraldehyde3-phosphate <-> Glycerone-phosphate | cytosol | 5.3.1.1 | sutt:SUTMEG_18760 | -

Subsystem: Glycolysis / Gluconeogenesis